One subsystem of AGORA2 Bifidobacterium bifidum ERR1022335, a genome-scale metabolic model of Bifidobacterium bifidum ERR1022335, version 2.01: 26 reactions and 19 genes.

reaction | equation | compartment | EC | gene rule | PMID
6-phospho-beta-glucosidase | Water + Salicin 6-phosphate => 2-(Hydroxymethyl)phenol + D-Glucose 6-phosphate | cytosol | 3.2.1.86 | ERR1022335.contigs.RAST.CDS.1232 | -
alpha-D-Glucose 6-phosphate ketol-isomerase | D-Glucose 6-phosphate <=> beta-D-glucose 6-phosphate | cytosol | 5.3.1.9 | ERR1022335.contigs.RAST.CDS.1714 | -
beta-D-Glucose 6-phosphate ketol-isomerase | beta-D-glucose 6-phosphate <=> D-Fructose 6-phosphate | cytosol | 5.3.1.9 | ERR1022335.contigs.RAST.CDS.1714 | -
Phosphofructokinase | ATP + D-Fructose 6-phosphate => ADP + D-Fructose 1,6-bisphosphate + proton | cytosol | 2.7.1.11 | - | -
Fructose-Bisphosphate Aldolase | D-Fructose 1,6-bisphosphate <=> Dihydroxyacetone phosphate + Glyceraldehyde 3-phosphate | cytosol | 4.1.2.13 | ERR1022335.contigs.RAST.CDS.277 | -
Triose-Phosphate Isomerase | Dihydroxyacetone phosphate <=> Glyceraldehyde 3-phosphate | cytosol | 5.3.1.1 | ERR1022335.contigs.RAST.CDS.74 | -
Glyceraldehyde-3-Phosphate Dehydrogenase | Glyceraldehyde 3-phosphate + Nicotinamide adenine dinucleotide + hydrogenphosphate <=> 3-Phospho-D-glyceroyl phosphate + proton + Nicotinamide adenine dinucleotide - reduced | cytosol | 1.2.1.12, 1.2.1.59 | ERR1022335.contigs.RAST.CDS.1475 | -
Acylphosphatase | 3-Phospho-D-glyceroyl phosphate + Water => 3-Phospho-D-glycerate + proton + hydrogenphosphate | cytosol | 3.6.1.7 | ERR1022335.contigs.RAST.CDS.1782 | -
Phosphoglycerate Kinase | 3-Phospho-D-glycerate + ATP <=> 3-Phospho-D-glyceroyl phosphate + ADP | cytosol | 2.7.2.3 | ERR1022335.contigs.RAST.CDS.75 | -
Phosphoglycerate Mutase | D-Glycerate 2-phosphate <=> 3-Phospho-D-glycerate | cytosol | 5.4.2.1, 5.4.2.11, 5.4.2.12 | ERR1022335.contigs.RAST.CDS.804 | -
Glucose-6-Phosphate Isomerase | D-Glucose 6-phosphate <=> D-Fructose 6-phosphate | cytosol | 5.3.1.9 | ERR1022335.contigs.RAST.CDS.1714 | -
Phosphoglucomutase | D-Glucose 1-phosphate <=> D-Glucose 6-phosphate | cytosol | 5.4.2.2, 5.4.2.5, 5.4.2.8 | ERR1022335.contigs.RAST.CDS.437 or ERR1022335.contigs.RAST.CDS.831 | -
Salicin 6 phosphate glucohydrolase | Water + Salicin 6-phosphate => 2-(Hydroxymethyl)phenol + beta-D-glucose 6-phosphate | cytosol | 3.2.1.86 | ERR1022335.contigs.RAST.CDS.1232 | -
Arbutin 6-phosphate glucohydrolase | Arbutin 6-phosphate + Water => D-Glucose 6-phosphate + Hydroquinone | cytosol | 3.2.1.86 | ERR1022335.contigs.RAST.CDS.1232 | -
Arbutin 6-phosphate glucohydrolase | Arbutin 6-phosphate + Water => beta-D-glucose 6-phosphate + Hydroquinone | cytosol | 3.2.1.86 | ERR1022335.contigs.RAST.CDS.1232 | -
alcohol dehydrogenase (ethanol) | Ethanol + Nicotinamide adenine dinucleotide <=> Acetaldehyde + proton + Nicotinamide adenine dinucleotide - reduced | cytosol | 1.1.1.1, 1.1.1.71 | ERR1022335.contigs.RAST.CDS.881 | -
Aldehyde Dehydrogenase (Acetaldehyde, NAD) | Acetaldehyde + Water + Nicotinamide adenine dinucleotide => Acetate + 2 proton + Nicotinamide adenine dinucleotide - reduced | cytosol | 1.2.1.3, 1.2.1.5 | ERR1022335.contigs.RAST.CDS.465 | -
6-phospho-beta-glucosidase | 6-Phospho-beta-D-glucosyl-(1,4)-D-glucose + Water => D-Glucose 6-phosphate + D-glucose | cytosol | 3.2.1.86 | ERR1022335.contigs.RAST.CDS.1232 | -
Hexokinase (D-Glucose:ATP) | ATP + D-glucose => ADP + D-Glucose 6-phosphate + proton | cytosol | 2.7.1.1, 2.7.1.2 | - | -
Enolase | D-Glycerate 2-phosphate <=> Water + Phosphoenolpyruvate | cytosol | 4.2.1.11 | ERR1022335.contigs.RAST.CDS.1338 | -
Pyruvate Kinase | ADP + proton + Phosphoenolpyruvate => ATP + Pyruvate | cytosol | 2.7.1.40 | ERR1022335.contigs.RAST.CDS.421 | -
L-Lactate Dehydrogenase | L-lactate + Nicotinamide adenine dinucleotide <=> proton + Nicotinamide adenine dinucleotide - reduced + Pyruvate | cytosol | 1.1.1.27 | ERR1022335.contigs.RAST.CDS.72 or ERR1022335.contigs.RAST.CDS.1526 | -
glucose-1-phosphate adenylyltransferase | ATP + D-Glucose 1-phosphate + proton => ADP alpha-D-glucoside(2-) + Diphosphate | cytosol | 2.7.7.27 | ERR1022335.contigs.RAST.CDS.642 and unknown gene | -
pyruvate dehydrogenase (dihydrolipoamide dehydrogenase) | dihydrolipoamide + Nicotinamide adenine dinucleotide => proton + lipoamide + Nicotinamide adenine dinucleotide - reduced | cytosol | 1.8.1.4 | ERR1022335.contigs.RAST.CDS.1360 or ERR1022335.contigs.RAST.CDS.832 | -
Phosphofructokinase | ATP + D-Tagatose 6-phosphate => ADP + proton + D-Tagatose 1,6-biphosphate | cytosol | 2.7.1.11 | - | -
D-Glyceraldehyde:NAD+ Oxidoreductase Ec:1.2.1.3 | D-Glyceraldehyde + Water + Nicotinamide adenine dinucleotide <=> D-glycerate + 2 proton + Nicotinamide adenine dinucleotide - reduced | cytosol | 1.2.1.3 | ERR1022335.contigs.RAST.CDS.465 | -

Genes: ERR1022335.contigs.RAST.CDS.1232, ERR1022335.contigs.RAST.CDS.1782, ERR1022335.contigs.RAST.CDS.881, ERR1022335.contigs.RAST.CDS.465, ERR1022335.contigs.RAST.CDS.1338, ERR1022335.contigs.RAST.CDS.277, ERR1022335.contigs.RAST.CDS.1714, ERR1022335.contigs.RAST.CDS.1475, ERR1022335.contigs.RAST.CDS.642, ERR1022335.contigs.RAST.CDS.72, ERR1022335.contigs.RAST.CDS.1526, ERR1022335.contigs.RAST.CDS.1360, ERR1022335.contigs.RAST.CDS.832, ERR1022335.contigs.RAST.CDS.75, ERR1022335.contigs.RAST.CDS.804, ERR1022335.contigs.RAST.CDS.437, ERR1022335.contigs.RAST.CDS.831, ERR1022335.contigs.RAST.CDS.421, ERR1022335.contigs.RAST.CDS.74

Subsystem: Glycolysis/gluconeogenesis